# OGLUM03G06750 targets (part 7 of 7)

Organism: Oryza glumaepatula
Source: PlantRegMap
Method: promoter scan with the factor's binding motif, no further support

Genes with the motif in their promoter, continued:
OGLUM10G13550, OGLUM10G13570, OGLUM10G13580, OGLUM10G13590, OGLUM10G13630, OGLUM10G13640, OGLUM10G13660, OGLUM10G13680, OGLUM10G13690, OGLUM10G13700, OGLUM10G13730, OGLUM10G13740, OGLUM10G13760, OGLUM10G13770, OGLUM10G13790, OGLUM10G13810, OGLUM10G13870, OGLUM10G13890, OGLUM10G13930, OGLUM10G13950, OGLUM10G13960, OGLUM10G13970, OGLUM10G14080, OGLUM10G14090, OGLUM10G14100,
OGLUM10G14110, OGLUM10G14140, OGLUM10G14150, OGLUM10G14180, OGLUM10G14200, OGLUM10G14220, OGLUM10G14230, OGLUM10G14240, OGLUM10G14290, OGLUM10G14300, OGLUM10G14320, OGLUM10G14340, OGLUM10G14350, OGLUM10G14390, OGLUM10G14400, OGLUM10G14430, OGLUM10G14450, OGLUM10G14470, OGLUM10G14520, OGLUM10G14530, OGLUM10G14550, OGLUM10G14590, OGLUM10G14620, OGLUM10G14710, OGLUM10G14720,
OGLUM10G14730, OGLUM10G14740, OGLUM10G14760, OGLUM10G14780, OGLUM10G14790, OGLUM10G14800, OGLUM10G14810, OGLUM10G14840, OGLUM10G14850, OGLUM10G14860, OGLUM10G14870, OGLUM10G14880, OGLUM10G14890, OGLUM10G14910, OGLUM10G14920, OGLUM10G14930, OGLUM10G14940, OGLUM10G14950, OGLUM10G14960, OGLUM10G14980, OGLUM10G15010, OGLUM10G15020, OGLUM10G15030, OGLUM10G15060, OGLUM10G15070,
OGLUM10G15080, OGLUM10G15100, OGLUM10G15110, OGLUM10G15120, OGLUM10G15130, OGLUM10G15140, OGLUM10G15160, OGLUM10G15170, OGLUM10G15180, OGLUM10G15200, OGLUM10G15230, OGLUM10G15240, OGLUM10G15270, OGLUM10G15300, OGLUM10G15310, OGLUM10G15330, OGLUM10G15340, OGLUM10G15350, OGLUM10G15410, OGLUM10G15430, OGLUM10G15450, OGLUM10G15490, OGLUM10G15500, OGLUM10G15520, OGLUM10G15530,
OGLUM10G15560, OGLUM10G15570, OGLUM10G15580, OGLUM10G15590, OGLUM10G15600, OGLUM10G15610, OGLUM10G15620, OGLUM10G15640, OGLUM10G15650, OGLUM10G15690, OGLUM10G15700, OGLUM10G15710, OGLUM10G15730, OGLUM10G15740, OGLUM10G15780, OGLUM10G15790, OGLUM10G15800, OGLUM10G15810, OGLUM10G15830, OGLUM10G15840, OGLUM10G15880, OGLUM10G15890, OGLUM10G15900, OGLUM10G15920, OGLUM10G15940,
OGLUM10G15950, OGLUM10G15960, OGLUM10G15970, OGLUM10G15980, OGLUM10G16000, OGLUM10G16010, OGLUM10G16020, OGLUM10G16030, OGLUM10G16060, OGLUM10G16080, OGLUM10G16090, OGLUM10G16100, OGLUM10G16150, OGLUM10G16170, OGLUM10G16180, OGLUM10G16190, OGLUM10G16200, OGLUM10G16210, OGLUM10G16220, OGLUM10G16230, OGLUM10G16250, OGLUM10G16280, OGLUM10G16320, OGLUM10G16350, OGLUM10G16360,
OGLUM10G16380, OGLUM10G16450, OGLUM10G16470, OGLUM10G16500, OGLUM10G16580, OGLUM10G16650, OGLUM10G16660, OGLUM10G16670, OGLUM10G16680, OGLUM10G16710, OGLUM10G16730, OGLUM10G16740, OGLUM10G16750, OGLUM10G16780, OGLUM10G16790, OGLUM10G16860, OGLUM10G16900, OGLUM10G16940, OGLUM10G16950, OGLUM10G16970, OGLUM10G16980, OGLUM10G17040, OGLUM10G17070, OGLUM10G17080, OGLUM10G17160,
OGLUM10G17200, OGLUM10G17220, OGLUM10G17230, OGLUM10G17250, OGLUM10G17260, OGLUM10G17300, OGLUM10G17310, OGLUM10G17350, OGLUM10G17360, OGLUM10G17370, OGLUM10G17460, OGLUM10G17520, OGLUM10G17530, OGLUM10G17580, OGLUM10G17590, OGLUM10G17600, OGLUM10G17650, OGLUM10G17670, OGLUM10G17700, OGLUM10G17720, OGLUM10G17730, OGLUM10G17740, OGLUM10G17750, OGLUM10G17770, OGLUM10G17840,
OGLUM10G17870, OGLUM10G17880, OGLUM10G17890, OGLUM10G17920, OGLUM10G17930, OGLUM10G17940, OGLUM10G17960, OGLUM10G17990, OGLUM10G18000, OGLUM10G18010, OGLUM10G18040, OGLUM10G18070, OGLUM10G18080, OGLUM10G18090, OGLUM10G18100, OGLUM10G18130, OGLUM10G18160, OGLUM10G18180, OGLUM10G18190, OGLUM10G18200, OGLUM10G18210, OGLUM10G18230, OGLUM10G18250, OGLUM10G18280, OGLUM10G18300,
OGLUM10G18320, OGLUM10G18370, OGLUM10G18410, OGLUM10G18430, OGLUM10G18460, OGLUM10G18470, OGLUM10G18510, OGLUM10G18520, OGLUM10G18530, OGLUM10G18540, OGLUM10G18550, OGLUM10G18570, OGLUM10G18590, OGLUM10G18620, OGLUM10G18630, OGLUM10G18640, OGLUM10G18670, OGLUM10G18680, OGLUM10G18690, OGLUM10G18700, OGLUM10G18720, OGLUM10G18730, OGLUM10G18740, OGLUM10G18760, OGLUM10G18830,
OGLUM10G18850, OGLUM10G18860, OGLUM10G18870, OGLUM10G18880, OGLUM10G18910, OGLUM10G18930, OGLUM10G18970, OGLUM10G19020, OGLUM10G19040, OGLUM10G19070, OGLUM10G19080, OGLUM10G19090, OGLUM10G19110, OGLUM10G19120, OGLUM10G19130, OGLUM10G19170, OGLUM10G19190, OGLUM10G19290, OGLUM10G19340, OGLUM10G19370, OGLUM10G19390, OGLUM10G19420, OGLUM10G19430, OGLUM10G19440, OGLUM10G19450,
OGLUM10G19490, OGLUM10G19500, OGLUM10G19540, OGLUM10G19590, OGLUM10G19610, OGLUM10G19660, OGLUM10G19670, OGLUM10G19680, OGLUM10G19690, OGLUM10G19710, OGLUM10G19720, OGLUM10G19780, OGLUM10G19800, OGLUM10G19810, OGLUM10G19830, OGLUM10G19860, OGLUM10G19900, OGLUM10G19920, OGLUM10G19930, OGLUM10G19940, OGLUM10G19970, OGLUM10G20000, OGLUM11G00010, OGLUM11G00040, OGLUM11G00050,
OGLUM11G00070, OGLUM11G00130, OGLUM11G00200, OGLUM11G00250, OGLUM11G00260, OGLUM11G00270, OGLUM11G00290, OGLUM11G00310, OGLUM11G00320, OGLUM11G00330, OGLUM11G00380, OGLUM11G00410, OGLUM11G00430, OGLUM11G00450, OGLUM11G00490, OGLUM11G00540, OGLUM11G00580, OGLUM11G00590, OGLUM11G00640, OGLUM11G00650, OGLUM11G00690, OGLUM11G00720, OGLUM11G00760, OGLUM11G00770, OGLUM11G00790,
OGLUM11G00800, OGLUM11G00840, OGLUM11G00900, OGLUM11G00920, OGLUM11G00970, OGLUM11G01020, OGLUM11G01030, OGLUM11G01060, OGLUM11G01080, OGLUM11G01100, OGLUM11G01110, OGLUM11G01120, OGLUM11G01200, OGLUM11G01230, OGLUM11G01260, OGLUM11G01270, OGLUM11G01280, OGLUM11G01390, OGLUM11G01400, OGLUM11G01410, OGLUM11G01420, OGLUM11G01430, OGLUM11G01470, OGLUM11G01490, OGLUM11G01540,
OGLUM11G01600, OGLUM11G01640, OGLUM11G01780, OGLUM11G01790, OGLUM11G01810, OGLUM11G01840, OGLUM11G01880, OGLUM11G01890, OGLUM11G01900, OGLUM11G01940, OGLUM11G01950, OGLUM11G01980, OGLUM11G02030, OGLUM11G02070, OGLUM11G02080, OGLUM11G02120, OGLUM11G02130, OGLUM11G02190, OGLUM11G02260, OGLUM11G02280, OGLUM11G02290, OGLUM11G02350, OGLUM11G02420, OGLUM11G02440, OGLUM11G02480,
OGLUM11G02520, OGLUM11G02540, OGLUM11G02570, OGLUM11G02590, OGLUM11G02600, OGLUM11G02610, OGLUM11G02670, OGLUM11G02680, OGLUM11G02740, OGLUM11G02750, OGLUM11G02760, OGLUM11G02790, OGLUM11G02800, OGLUM11G02830, OGLUM11G02840, OGLUM11G02860, OGLUM11G02880, OGLUM11G02900, OGLUM11G02910, OGLUM11G02920, OGLUM11G02950, OGLUM11G02960, OGLUM11G02970, OGLUM11G02980, OGLUM11G02990,
OGLUM11G03010, OGLUM11G03030, OGLUM11G03050, OGLUM11G03070, OGLUM11G03090, OGLUM11G03130, OGLUM11G03150, OGLUM11G03190, OGLUM11G03200, OGLUM11G03210, OGLUM11G03220, OGLUM11G03230, OGLUM11G03260, OGLUM11G03270, OGLUM11G03280, OGLUM11G03290, OGLUM11G03300, OGLUM11G03330, OGLUM11G03380, OGLUM11G03390, OGLUM11G03400, OGLUM11G03410, OGLUM11G03440, OGLUM11G03450, OGLUM11G03460,
OGLUM11G03470, OGLUM11G03500, OGLUM11G03530, OGLUM11G03550, OGLUM11G03560, OGLUM11G03570, OGLUM11G03600, OGLUM11G03610, OGLUM11G03660, OGLUM11G03700, OGLUM11G03710, OGLUM11G03720, OGLUM11G03730, OGLUM11G03750, OGLUM11G03760, OGLUM11G03770, OGLUM11G03850, OGLUM11G03900, OGLUM11G03920, OGLUM11G03930, OGLUM11G03950, OGLUM11G03960, OGLUM11G03970, OGLUM11G04000, OGLUM11G04040,
OGLUM11G04050, OGLUM11G04070, OGLUM11G04080, OGLUM11G04110, OGLUM11G04170, OGLUM11G04200, OGLUM11G04210, OGLUM11G04230, OGLUM11G04240, OGLUM11G04280, OGLUM11G04410, OGLUM11G04440, OGLUM11G04450, OGLUM11G04470, OGLUM11G04490, OGLUM11G04520, OGLUM11G04540, OGLUM11G04550, OGLUM11G04560, OGLUM11G04570, OGLUM11G04590, OGLUM11G04610, OGLUM11G04620, OGLUM11G04630, OGLUM11G04640,
OGLUM11G04670, OGLUM11G04680, OGLUM11G04690, OGLUM11G04700, OGLUM11G04750, OGLUM11G04800, OGLUM11G04820, OGLUM11G04830, OGLUM11G04900, OGLUM11G04910, OGLUM11G04980, OGLUM11G04990, OGLUM11G05030, OGLUM11G05050, OGLUM11G05060, OGLUM11G05070, OGLUM11G05140, OGLUM11G05150, OGLUM11G05170, OGLUM11G05180, OGLUM11G05230, OGLUM11G05240, OGLUM11G05270, OGLUM11G05280, OGLUM11G05300,
OGLUM11G05330, OGLUM11G05340, OGLUM11G05430, OGLUM11G05440, OGLUM11G05480, OGLUM11G05490, OGLUM11G05510, OGLUM11G05520, OGLUM11G05570, OGLUM11G05600, OGLUM11G05610, OGLUM11G05620, OGLUM11G05640, OGLUM11G05660, OGLUM11G05670, OGLUM11G05680, OGLUM11G05690, OGLUM11G05710, OGLUM11G05740, OGLUM11G05750, OGLUM11G05780, OGLUM11G05810, OGLUM11G05840, OGLUM11G05850, OGLUM11G05870,
OGLUM11G05900, OGLUM11G06010, OGLUM11G06030, OGLUM11G06040, OGLUM11G06050, OGLUM11G06100, OGLUM11G06110, OGLUM11G06120, OGLUM11G06170, OGLUM11G06200, OGLUM11G06220, OGLUM11G06270, OGLUM11G06370, OGLUM11G06380, OGLUM11G06390, OGLUM11G06410, OGLUM11G06420, OGLUM11G06440, OGLUM11G06480, OGLUM11G06520, OGLUM11G06530, OGLUM11G06550, OGLUM11G06560, OGLUM11G06590, OGLUM11G06680,
OGLUM11G06710, OGLUM11G06750, OGLUM11G06770, OGLUM11G06780, OGLUM11G06820, OGLUM11G06830, OGLUM11G06870, OGLUM11G06940, OGLUM11G06950, OGLUM11G06980, OGLUM11G07010, OGLUM11G07030, OGLUM11G07190, OGLUM11G07220, OGLUM11G07350, OGLUM11G07370, OGLUM11G07420, OGLUM11G07480, OGLUM11G07490, OGLUM11G07510, OGLUM11G07530, OGLUM11G07560, OGLUM11G07580, OGLUM11G07590, OGLUM11G07600,
OGLUM11G07610, OGLUM11G07670, OGLUM11G07700, OGLUM11G07710, OGLUM11G07720, OGLUM11G07740, OGLUM11G07750, OGLUM11G07770, OGLUM11G07790, OGLUM11G07800, OGLUM11G07810, OGLUM11G07870, OGLUM11G07890, OGLUM11G07910, OGLUM11G07920, OGLUM11G07930, OGLUM11G08010, OGLUM11G08040, OGLUM11G08090, OGLUM11G08100, OGLUM11G08110, OGLUM11G08180, OGLUM11G08200, OGLUM11G08210, OGLUM11G08230,
OGLUM11G08290, OGLUM11G08310, OGLUM11G08320, OGLUM11G08330, OGLUM11G08340, OGLUM11G08350, OGLUM11G08430, OGLUM11G08440, OGLUM11G08450, OGLUM11G08500, OGLUM11G08560, OGLUM11G08600, OGLUM11G08620, OGLUM11G08720, OGLUM11G08730, OGLUM11G08770, OGLUM11G08790, OGLUM11G08800, OGLUM11G08810, OGLUM11G08820, OGLUM11G08840, OGLUM11G08880, OGLUM11G08890, OGLUM11G08900, OGLUM11G08930,
OGLUM11G08980, OGLUM11G09020, OGLUM11G09090, OGLUM11G09110, OGLUM11G09130, OGLUM11G09160, OGLUM11G09180, OGLUM11G09200, OGLUM11G09210, OGLUM11G09230, OGLUM11G09250, OGLUM11G09280, OGLUM11G09290, OGLUM11G09310, OGLUM11G09390, OGLUM11G09520, OGLUM11G09560, OGLUM11G09570, OGLUM11G09580, OGLUM11G09590, OGLUM11G09600, OGLUM11G09620, OGLUM11G09710, OGLUM11G09720, OGLUM11G09860,
OGLUM11G09900, OGLUM11G09910, OGLUM11G09920, OGLUM11G09960, OGLUM11G09980, OGLUM11G10050, OGLUM11G10090, OGLUM11G10100, OGLUM11G10120, OGLUM11G10130, OGLUM11G10170, OGLUM11G10180, OGLUM11G10190, OGLUM11G10250, OGLUM11G10280, OGLUM11G10290, OGLUM11G10300, OGLUM11G10310, OGLUM11G10340, OGLUM11G10350, OGLUM11G10370, OGLUM11G10420, OGLUM11G10430, OGLUM11G10470, OGLUM11G10480,
OGLUM11G10510, OGLUM11G10520, OGLUM11G10550, OGLUM11G10620, OGLUM11G10640, OGLUM11G10690, OGLUM11G10730, OGLUM11G10740, OGLUM11G10780, OGLUM11G10870, OGLUM11G10960, OGLUM11G11020, OGLUM11G11030, OGLUM11G11040, OGLUM11G11050, OGLUM11G11060, OGLUM11G11100, OGLUM11G11150, OGLUM11G11180, OGLUM11G11240, OGLUM11G11330, OGLUM11G11340, OGLUM11G11380, OGLUM11G11410, OGLUM11G11420,
OGLUM11G11450, OGLUM11G11480, OGLUM11G11500, OGLUM11G11510, OGLUM11G11520, OGLUM11G11590, OGLUM11G11610, OGLUM11G11630, OGLUM11G11650, OGLUM11G11740, OGLUM11G11750, OGLUM11G11760, OGLUM11G11780, OGLUM11G11830, OGLUM11G11840, OGLUM11G11910, OGLUM11G11990, OGLUM11G12000, OGLUM11G12040, OGLUM11G12080, OGLUM11G12110, OGLUM11G12120, OGLUM11G12180, OGLUM11G12190, OGLUM11G12200,
OGLUM11G12370, OGLUM11G12380, OGLUM11G12390, OGLUM11G12410, OGLUM11G12420, OGLUM11G12430, OGLUM11G12470, OGLUM11G12480, OGLUM11G12490, OGLUM11G12530, OGLUM11G12560, OGLUM11G12570, OGLUM11G12580, OGLUM11G12590, OGLUM11G12640, OGLUM11G12670, OGLUM11G12710, OGLUM11G12740, OGLUM11G12760, OGLUM11G12770, OGLUM11G12780, OGLUM11G12790, OGLUM11G12820, OGLUM11G12830, OGLUM11G12860,
OGLUM11G12950, OGLUM11G12960, OGLUM11G12980, OGLUM11G13010, OGLUM11G13060, OGLUM11G13090, OGLUM11G13100, OGLUM11G13120, OGLUM11G13130, OGLUM11G13170, OGLUM11G13190, OGLUM11G13200, OGLUM11G13210, OGLUM11G13220, OGLUM11G13230, OGLUM11G13240, OGLUM11G13250, OGLUM11G13260, OGLUM11G13280, OGLUM11G13290, OGLUM11G13310, OGLUM11G13320, OGLUM11G13340, OGLUM11G13360, OGLUM11G13370,
OGLUM11G13390, OGLUM11G13410, OGLUM11G13420, OGLUM11G13650, OGLUM11G13690, OGLUM11G13740, OGLUM11G13770, OGLUM11G13780, OGLUM11G13790, OGLUM11G13800, OGLUM11G13840, OGLUM11G13860, OGLUM11G13920, OGLUM11G13960, OGLUM11G13990, OGLUM11G14010, OGLUM11G14080, OGLUM11G14100, OGLUM11G14110, OGLUM11G14150, OGLUM11G14170, OGLUM11G14250, OGLUM11G14260, OGLUM11G14270, OGLUM11G14320,
OGLUM11G14340, OGLUM11G14360, OGLUM11G14390, OGLUM11G14400, OGLUM11G14420, OGLUM11G14450, OGLUM11G14480, OGLUM11G14490, OGLUM11G14500, OGLUM11G14520, OGLUM11G14540, OGLUM11G14550, OGLUM11G14570, OGLUM11G14600, OGLUM11G14640, OGLUM11G14680, OGLUM11G14690, OGLUM11G14710, OGLUM11G14730, OGLUM11G14740, OGLUM11G14790, OGLUM11G14800, OGLUM11G14830, OGLUM11G14860, OGLUM11G14890,
OGLUM11G14900, OGLUM11G14940, OGLUM11G14960, OGLUM11G14970, OGLUM11G14980, OGLUM11G15000, OGLUM11G15030, OGLUM11G15040, OGLUM11G15060, OGLUM11G15080, OGLUM11G15100, OGLUM11G15110, OGLUM11G15130, OGLUM11G15210, OGLUM11G15260, OGLUM11G15290, OGLUM11G15330, OGLUM11G15340, OGLUM11G15360, OGLUM11G15390, OGLUM11G15400, OGLUM11G15420, OGLUM11G15430, OGLUM11G15440, OGLUM11G15460,
OGLUM11G15480, OGLUM11G15490, OGLUM11G15510, OGLUM11G15520, OGLUM11G15540, OGLUM11G15550, OGLUM11G15600, OGLUM11G15630, OGLUM11G15650, OGLUM11G15660, OGLUM11G15670, OGLUM11G15680, OGLUM11G15740, OGLUM11G15760, OGLUM11G15780, OGLUM11G15810, OGLUM11G15830, OGLUM11G15840, OGLUM11G15860, OGLUM11G15910, OGLUM11G15920, OGLUM11G15950, OGLUM11G15960, OGLUM11G15970, OGLUM11G15990,
OGLUM11G16000, OGLUM11G16010, OGLUM11G16020, OGLUM11G16030, OGLUM11G16040, OGLUM11G16050, OGLUM11G16090, OGLUM11G16100, OGLUM11G16120, OGLUM11G16130, OGLUM11G16150, OGLUM11G16160, OGLUM11G16240, OGLUM11G16250, OGLUM11G16290, OGLUM11G16330, OGLUM11G16350, OGLUM11G16440, OGLUM11G16470, OGLUM11G16490, OGLUM11G16520, OGLUM11G16560, OGLUM11G16570, OGLUM11G16610, OGLUM11G16680,
OGLUM11G16740, OGLUM11G16770, OGLUM11G16790, OGLUM11G16840, OGLUM11G16850, OGLUM11G16860, OGLUM11G16880, OGLUM11G16900, OGLUM11G16910, OGLUM11G16930, OGLUM11G16990, OGLUM11G17050, OGLUM11G17060, OGLUM11G17070, OGLUM11G17080, OGLUM11G17090, OGLUM11G17180, OGLUM11G17190, OGLUM11G17200, OGLUM11G17230, OGLUM11G17240, OGLUM11G17260, OGLUM11G17280, OGLUM11G17290, OGLUM11G17320,
OGLUM11G17330, OGLUM11G17340, OGLUM11G17350, OGLUM11G17450, OGLUM11G17460, OGLUM11G17490, OGLUM11G17510, OGLUM11G17560, OGLUM11G17580, OGLUM11G17630, OGLUM11G17640, OGLUM11G17650, OGLUM11G17660, OGLUM11G17690, OGLUM11G17710, OGLUM11G17740, OGLUM11G17770, OGLUM11G17800, OGLUM11G17810, OGLUM11G17820, OGLUM11G17830, OGLUM11G17840, OGLUM11G17860, OGLUM11G17870, OGLUM11G17890,
OGLUM11G17940, OGLUM11G17980, OGLUM11G18030, OGLUM11G18050, OGLUM11G18060, OGLUM11G18110, OGLUM11G18120, OGLUM11G18130, OGLUM11G18140, OGLUM11G18150, OGLUM11G18170, OGLUM11G18180, OGLUM11G18240, OGLUM11G18270, OGLUM11G18280, OGLUM11G18310, OGLUM11G18350, OGLUM11G18420, OGLUM11G18440, OGLUM11G18460, OGLUM11G18480, OGLUM11G18530, OGLUM11G18540, OGLUM11G18580, OGLUM11G18590,
OGLUM11G18600, OGLUM11G18610, OGLUM11G18630, OGLUM11G18640, OGLUM11G18650, OGLUM11G18660, OGLUM11G18690, OGLUM11G18700, OGLUM11G18730, OGLUM11G18770, OGLUM11G18790, OGLUM11G18900, OGLUM11G18950, OGLUM11G18960, OGLUM11G18970, OGLUM11G18980, OGLUM11G19040, OGLUM11G19050, OGLUM11G19080, OGLUM11G19110, OGLUM11G19160, OGLUM11G19220, OGLUM11G19240, OGLUM11G19290, OGLUM11G19310,
OGLUM11G19350, OGLUM11G19460, OGLUM11G19480, OGLUM11G19490, OGLUM11G19520, OGLUM11G19530, OGLUM11G19570, OGLUM11G19580, OGLUM11G19590, OGLUM11G19600, OGLUM11G19610, OGLUM11G19650, OGLUM11G19660, OGLUM11G19670, OGLUM11G19680, OGLUM11G19720, OGLUM11G19730, OGLUM11G19860, OGLUM11G19870, OGLUM11G19890, OGLUM11G19900, OGLUM11G19910, OGLUM11G19930, OGLUM11G20030, OGLUM11G20040,
OGLUM11G20070, OGLUM11G20100, OGLUM11G20130, OGLUM11G20140, OGLUM11G20160, OGLUM11G20190, OGLUM11G20210, OGLUM11G20230, OGLUM11G20250, OGLUM11G20260, OGLUM11G20280, OGLUM11G20320, OGLUM11G20350, OGLUM11G20360, OGLUM11G20430, OGLUM11G20450, OGLUM11G20460, OGLUM11G20470, OGLUM11G20480, OGLUM11G20500, OGLUM11G20550, OGLUM11G20560, OGLUM11G20570, OGLUM11G20580, OGLUM11G20630,
OGLUM11G20640, OGLUM11G20650, OGLUM11G20720, OGLUM11G20750, OGLUM11G20830, OGLUM11G20840, OGLUM11G20970, OGLUM11G20980, OGLUM11G20990, OGLUM11G21020, OGLUM11G21030, OGLUM11G21040, OGLUM11G21070, OGLUM11G21080, OGLUM11G21090, OGLUM11G21100, OGLUM11G21120, OGLUM11G21140, OGLUM11G21180, OGLUM11G21220, OGLUM11G21240, OGLUM11G21270, OGLUM11G21290, OGLUM11G21350, OGLUM11G21360,
OGLUM11G21390, OGLUM11G21420, OGLUM11G21460, OGLUM11G21510, OGLUM11G21520, OGLUM11G21560, OGLUM11G21590, OGLUM11G21630, OGLUM11G21650, OGLUM11G21690, OGLUM11G21700, OGLUM11G21710, OGLUM11G21730, OGLUM11G21740, OGLUM11G21750, OGLUM11G21780, OGLUM11G21860, OGLUM11G21950, OGLUM11G21980, OGLUM11G21990, OGLUM11G22010, OGLUM11G22040, OGLUM11G22060, OGLUM11G22090, OGLUM11G22100,
OGLUM11G22110, OGLUM11G22120, OGLUM11G22130, OGLUM11G22140, OGLUM11G22170, OGLUM11G22190, OGLUM11G22310, OGLUM11G22320, OGLUM11G22350, OGLUM11G22370, OGLUM11G22390, OGLUM11G22490, OGLUM11G22530, OGLUM11G22540, OGLUM11G22590, OGLUM11G22600, OGLUM11G22650, OGLUM11G22660, OGLUM11G22670, OGLUM11G22680, OGLUM11G22700, OGLUM11G22760, OGLUM11G22790, OGLUM11G22800, OGLUM11G22820,
OGLUM11G22830, OGLUM11G22840, OGLUM11G22910, OGLUM11G22940, OGLUM11G22960, OGLUM11G22970, OGLUM11G23010, OGLUM11G23030, OGLUM11G23050, OGLUM11G23060, OGLUM12G00030, OGLUM12G00050, OGLUM12G00060, OGLUM12G00070, OGLUM12G00190, OGLUM12G00240, OGLUM12G00280, OGLUM12G00320, OGLUM12G00350, OGLUM12G00380, OGLUM12G00400, OGLUM12G00450, OGLUM12G00460, OGLUM12G00500, OGLUM12G00590,
OGLUM12G00600, OGLUM12G00610, OGLUM12G00620, OGLUM12G00640, OGLUM12G00650, OGLUM12G00720, OGLUM12G00750, OGLUM12G00760, OGLUM12G00770, OGLUM12G00790, OGLUM12G00800, OGLUM12G00810, OGLUM12G00830, OGLUM12G00850, OGLUM12G00890, OGLUM12G00900, OGLUM12G01040, OGLUM12G01160, OGLUM12G01170, OGLUM12G01230, OGLUM12G01410, OGLUM12G01430, OGLUM12G01440, OGLUM12G01460, OGLUM12G01470,
OGLUM12G01480, OGLUM12G01490, OGLUM12G01500, OGLUM12G01540, OGLUM12G01580, OGLUM12G01590, OGLUM12G01600, OGLUM12G01620, OGLUM12G01640, OGLUM12G01650, OGLUM12G01700, OGLUM12G01710, OGLUM12G01730, OGLUM12G01780, OGLUM12G01790, OGLUM12G01810, OGLUM12G01830, OGLUM12G01860, OGLUM12G01920, OGLUM12G01930, OGLUM12G01940, OGLUM12G01980, OGLUM12G02000, OGLUM12G02010, OGLUM12G02020,
OGLUM12G02030, OGLUM12G02080, OGLUM12G02200, OGLUM12G02220, OGLUM12G02310, OGLUM12G02350, OGLUM12G02460, OGLUM12G02510, OGLUM12G02540, OGLUM12G02560, OGLUM12G02580, OGLUM12G02620, OGLUM12G02630, OGLUM12G02660, OGLUM12G02680, OGLUM12G02710, OGLUM12G02780, OGLUM12G02790, OGLUM12G02800, OGLUM12G02830, OGLUM12G02870, OGLUM12G02880, OGLUM12G02910, OGLUM12G03000, OGLUM12G03040,
OGLUM12G03050, OGLUM12G03070, OGLUM12G03090, OGLUM12G03110, OGLUM12G03120, OGLUM12G03140, OGLUM12G03170, OGLUM12G03180, OGLUM12G03190, OGLUM12G03240, OGLUM12G03260, OGLUM12G03300, OGLUM12G03310, OGLUM12G03350, OGLUM12G03370, OGLUM12G03380, OGLUM12G03430, OGLUM12G03470, OGLUM12G03490, OGLUM12G03510, OGLUM12G03520, OGLUM12G03530, OGLUM12G03550, OGLUM12G03570, OGLUM12G03610,
OGLUM12G03620, OGLUM12G03640, OGLUM12G03660, OGLUM12G03670, OGLUM12G03680, OGLUM12G03710, OGLUM12G03720, OGLUM12G03730, OGLUM12G03740, OGLUM12G03760, OGLUM12G03770, OGLUM12G03800, OGLUM12G03860, OGLUM12G03880, OGLUM12G03910, OGLUM12G03930, OGLUM12G03970, OGLUM12G03980, OGLUM12G04010, OGLUM12G04020, OGLUM12G04050, OGLUM12G04090, OGLUM12G04100, OGLUM12G04110, OGLUM12G04120,
OGLUM12G04140, OGLUM12G04190, OGLUM12G04210, OGLUM12G04220, OGLUM12G04230, OGLUM12G04260, OGLUM12G04280, OGLUM12G04290, OGLUM12G04300, OGLUM12G04320, OGLUM12G04340, OGLUM12G04350, OGLUM12G04370, OGLUM12G04410, OGLUM12G04440, OGLUM12G04450, OGLUM12G04470, OGLUM12G04510, OGLUM12G04520, OGLUM12G04570, OGLUM12G04630, OGLUM12G04640, OGLUM12G04650, OGLUM12G04680, OGLUM12G04690,
OGLUM12G04700, OGLUM12G04710, OGLUM12G04760, OGLUM12G04810, OGLUM12G04830, OGLUM12G04840, OGLUM12G04850, OGLUM12G04870, OGLUM12G04890, OGLUM12G04940, OGLUM12G04960, OGLUM12G04970, OGLUM12G04990, OGLUM12G05000, OGLUM12G05010, OGLUM12G05130, OGLUM12G05140, OGLUM12G05150, OGLUM12G05190, OGLUM12G05210, OGLUM12G05220, OGLUM12G05250, OGLUM12G05260, OGLUM12G05270, OGLUM12G05280,
OGLUM12G05300, OGLUM12G05350, OGLUM12G05400, OGLUM12G05420, OGLUM12G05450, OGLUM12G05460, OGLUM12G05480, OGLUM12G05500, OGLUM12G05510, OGLUM12G05520, OGLUM12G05570, OGLUM12G05610, OGLUM12G05640, OGLUM12G05660, OGLUM12G05670, OGLUM12G05700, OGLUM12G05720, OGLUM12G05770, OGLUM12G05790, OGLUM12G05800, OGLUM12G05880, OGLUM12G05890, OGLUM12G05900, OGLUM12G05930, OGLUM12G05940,
OGLUM12G05980, OGLUM12G06010, OGLUM12G06030, OGLUM12G06040, OGLUM12G06060, OGLUM12G06070, OGLUM12G06100, OGLUM12G06110, OGLUM12G06160, OGLUM12G06190, OGLUM12G06200, OGLUM12G06210, OGLUM12G06290, OGLUM12G06310, OGLUM12G06350, OGLUM12G06450, OGLUM12G06480, OGLUM12G06500, OGLUM12G06510, OGLUM12G06530, OGLUM12G06580, OGLUM12G06590, OGLUM12G06600, OGLUM12G06610, OGLUM12G06620,
OGLUM12G06630, OGLUM12G06640, OGLUM12G06670, OGLUM12G06680, OGLUM12G06690, OGLUM12G06700, OGLUM12G06830, OGLUM12G06840, OGLUM12G06860, OGLUM12G06900, OGLUM12G06910, OGLUM12G06920, OGLUM12G06960, OGLUM12G06980, OGLUM12G07000, OGLUM12G07030, OGLUM12G07070, OGLUM12G07080, OGLUM12G07120, OGLUM12G07190, OGLUM12G07270, OGLUM12G07320, OGLUM12G07330, OGLUM12G07440, OGLUM12G07450,
OGLUM12G07490, OGLUM12G07530, OGLUM12G07540, OGLUM12G07560, OGLUM12G07590, OGLUM12G07610, OGLUM12G07640, OGLUM12G07650, OGLUM12G07680, OGLUM12G07700, OGLUM12G07730, OGLUM12G07770, OGLUM12G07820, OGLUM12G07850, OGLUM12G07890, OGLUM12G07900, OGLUM12G07910, OGLUM12G07920, OGLUM12G07970, OGLUM12G07980, OGLUM12G08000, OGLUM12G08020, OGLUM12G08040, OGLUM12G08060, OGLUM12G08070,
OGLUM12G08080, OGLUM12G08100, OGLUM12G08140, OGLUM12G08220, OGLUM12G08230, OGLUM12G08250, OGLUM12G08340, OGLUM12G08390, OGLUM12G08430, OGLUM12G08440, OGLUM12G08460, OGLUM12G08490, OGLUM12G08510, OGLUM12G08530, OGLUM12G08540, OGLUM12G08590, OGLUM12G08600, OGLUM12G08630, OGLUM12G08680, OGLUM12G08790, OGLUM12G08840, OGLUM12G08850, OGLUM12G08870, OGLUM12G08900, OGLUM12G08920,
OGLUM12G08940, OGLUM12G08980, OGLUM12G09040, OGLUM12G09060, OGLUM12G09070, OGLUM12G09140, OGLUM12G09150, OGLUM12G09230, OGLUM12G09240, OGLUM12G09270, OGLUM12G09280, OGLUM12G09290, OGLUM12G09300, OGLUM12G09320, OGLUM12G09330, OGLUM12G09340, OGLUM12G09350, OGLUM12G09370, OGLUM12G09390, OGLUM12G09430, OGLUM12G09440, OGLUM12G09520, OGLUM12G09600, OGLUM12G09640, OGLUM12G09650,
OGLUM12G09670, OGLUM12G09680, OGLUM12G09690, OGLUM12G09700, OGLUM12G09720, OGLUM12G09750, OGLUM12G09760, OGLUM12G09780, OGLUM12G09790, OGLUM12G09810, OGLUM12G09820, OGLUM12G09840, OGLUM12G09850, OGLUM12G09870, OGLUM12G09880, OGLUM12G09940, OGLUM12G09970, OGLUM12G10010, OGLUM12G10040, OGLUM12G10090, OGLUM12G10110, OGLUM12G10130, OGLUM12G10140, OGLUM12G10150, OGLUM12G10160,
OGLUM12G10180, OGLUM12G10240, OGLUM12G10250, OGLUM12G10270, OGLUM12G10330, OGLUM12G10350, OGLUM12G10380, OGLUM12G10420, OGLUM12G10430, OGLUM12G10450, OGLUM12G10470, OGLUM12G10490, OGLUM12G10510, OGLUM12G10540, OGLUM12G10560, OGLUM12G10590, OGLUM12G10620, OGLUM12G10660, OGLUM12G10680, OGLUM12G10690, OGLUM12G10700, OGLUM12G10780, OGLUM12G10820, OGLUM12G10890, OGLUM12G10920,
OGLUM12G10950, OGLUM12G10970, OGLUM12G11000, OGLUM12G11020, OGLUM12G11030, OGLUM12G11110, OGLUM12G11210, OGLUM12G11220, OGLUM12G11230, OGLUM12G11250, OGLUM12G11260, OGLUM12G11270, OGLUM12G11280, OGLUM12G11300, OGLUM12G11310, OGLUM12G11390, OGLUM12G11410, OGLUM12G11430, OGLUM12G11470, OGLUM12G11510, OGLUM12G11520, OGLUM12G11580, OGLUM12G11600, OGLUM12G11620, OGLUM12G11640,
OGLUM12G11650, OGLUM12G11740, OGLUM12G11810, OGLUM12G11830, OGLUM12G11870, OGLUM12G11940, OGLUM12G11990, OGLUM12G12050, OGLUM12G12070, OGLUM12G12080, OGLUM12G12090, OGLUM12G12140, OGLUM12G12160, OGLUM12G12210, OGLUM12G12220, OGLUM12G12260, OGLUM12G12300, OGLUM12G12310, OGLUM12G12420, OGLUM12G12440, OGLUM12G12450, OGLUM12G12460, OGLUM12G12470, OGLUM12G12480, OGLUM12G12490,
OGLUM12G12500, OGLUM12G12510, OGLUM12G12530, OGLUM12G12540, OGLUM12G12600, OGLUM12G12610, OGLUM12G12650, OGLUM12G12660, OGLUM12G12670, OGLUM12G12760, OGLUM12G12870, OGLUM12G12880, OGLUM12G12890, OGLUM12G12900, OGLUM12G12990, OGLUM12G13000, OGLUM12G13080, OGLUM12G13100, OGLUM12G13110, OGLUM12G13150, OGLUM12G13160, OGLUM12G13230, OGLUM12G13240, OGLUM12G13250, OGLUM12G13290,
OGLUM12G13310, OGLUM12G13350, OGLUM12G13390, OGLUM12G13420, OGLUM12G13440, OGLUM12G13490, OGLUM12G13520, OGLUM12G13560, OGLUM12G13570, OGLUM12G13600, OGLUM12G13670, OGLUM12G13700, OGLUM12G13710, OGLUM12G13720, OGLUM12G13780, OGLUM12G13790, OGLUM12G13810, OGLUM12G13830, OGLUM12G13840, OGLUM12G13880, OGLUM12G13940, OGLUM12G14000, OGLUM12G14010, OGLUM12G14050, OGLUM12G14060,
OGLUM12G14080, OGLUM12G14100, OGLUM12G14110, OGLUM12G14140, OGLUM12G14180, OGLUM12G14250, OGLUM12G14280, OGLUM12G14290, OGLUM12G14300, OGLUM12G14320, OGLUM12G14360, OGLUM12G14370, OGLUM12G14400, OGLUM12G14430, OGLUM12G14460, OGLUM12G14510, OGLUM12G14520, OGLUM12G14540, OGLUM12G14560, OGLUM12G14600, OGLUM12G14630, OGLUM12G14640, OGLUM12G14720, OGLUM12G14740, OGLUM12G14750,
OGLUM12G14760, OGLUM12G14770, OGLUM12G14810, OGLUM12G14840, OGLUM12G14850, OGLUM12G14910, OGLUM12G14920, OGLUM12G14950, OGLUM12G14980, OGLUM12G14990, OGLUM12G15000, OGLUM12G15020, OGLUM12G15030, OGLUM12G15070, OGLUM12G15080, OGLUM12G15090, OGLUM12G15110, OGLUM12G15130, OGLUM12G15200, OGLUM12G15210, OGLUM12G15220, OGLUM12G15240, OGLUM12G15310, OGLUM12G15330, OGLUM12G15350,
OGLUM12G15360, OGLUM12G15380, OGLUM12G15400, OGLUM12G15410, OGLUM12G15530, OGLUM12G15580, OGLUM12G15590, OGLUM12G15600, OGLUM12G15610, OGLUM12G15620, OGLUM12G15660, OGLUM12G15680, OGLUM12G15700, OGLUM12G15710, OGLUM12G15760, OGLUM12G15790, OGLUM12G15800, OGLUM12G15820, OGLUM12G15860, OGLUM12G15870, OGLUM12G15880, OGLUM12G15910, OGLUM12G15920, OGLUM12G15930, OGLUM12G15940,
OGLUM12G15960, OGLUM12G15970, OGLUM12G15990, OGLUM12G16000, OGLUM12G16040, OGLUM12G16110, OGLUM12G16140, OGLUM12G16150, OGLUM12G16180, OGLUM12G16230, OGLUM12G16260, OGLUM12G16300, OGLUM12G16310, OGLUM12G16360, OGLUM12G16370, OGLUM12G16390, OGLUM12G16400, OGLUM12G16410, OGLUM12G16420, OGLUM12G16450, OGLUM12G16460, OGLUM12G16480, OGLUM12G16500, OGLUM12G16540, OGLUM12G16550,
OGLUM12G16560, OGLUM12G16570, OGLUM12G16580, OGLUM12G16600, OGLUM12G16610, OGLUM12G16670, OGLUM12G16730, OGLUM12G16800, OGLUM12G16810, OGLUM12G16850, OGLUM12G16880, OGLUM12G16890, OGLUM12G16900, OGLUM12G16970, OGLUM12G16980, OGLUM12G16990, OGLUM12G17040, OGLUM12G17060, OGLUM12G17070, OGLUM12G17080, OGLUM12G17090, OGLUM12G17100, OGLUM12G17110, OGLUM12G17120, OGLUM12G17130,
OGLUM12G17160, OGLUM12G17170, OGLUM12G17260, OGLUM12G17280, OGLUM12G17300, OGLUM12G17310, OGLUM12G17340, OGLUM12G17350, OGLUM12G17360, OGLUM12G17370, OGLUM12G17380, OGLUM12G17430, OGLUM12G17460, OGLUM12G17480, OGLUM12G17490, OGLUM12G17540, OGLUM12G17580, OGLUM12G17600, OGLUM12G17610, OGLUM12G17620, OGLUM12G17630, OGLUM12G17640, OGLUM12G17660, OGLUM12G17690, OGLUM12G17700,
OGLUM12G17710, OGLUM12G17730, OGLUM12G17740, OGLUM12G17790, OGLUM12G17800, OGLUM12G17810, OGLUM12G17860, OGLUM12G17870, OGLUM12G17880, OGLUM12G17910, OGLUM12G17940, OGLUM12G17950, OGLUM12G17990, OGLUM12G18090, OGLUM12G18120, OGLUM12G18130, OGLUM12G18140, OGLUM12G18170, OGLUM12G18210, OGLUM12G18220, OGLUM12G18230, OGLUM12G18240, OGLUM12G18250, OGLUM12G18290, OGLUM12G18330,
OGLUM12G18340, OGLUM12G18360, OGLUM12G18390, OGLUM12G18400, OGLUM12G18420, OGLUM12G18430, OGLUM12G18460, OGLUM12G18490, OGLUM12G18520, OGLUM12G18550, OGLUM12G18580, OGLUM12G18590, OGLUM12G18630, OGLUM12G18700, OGLUM12G18710, OGLUM12G18730, OGLUM12G18740, OGLUM12G18750, OGLUM12G18780, OGLUM12G18870, OGLUM12G18970, OGLUM12G18980, OGLUM12G18990, OGLUM12G19000, OGLUM12G19020,
OGLUM12G19040, OGLUM12G19070, OGLUM12G19100, OGLUM12G19140, OGLUM12G19150, OGLUM12G19170, OGLUM12G19200, OGLUM12G19210, OGLUM12G19240, OGLUM12G19250, OGLUM12G19260, OGLUM12G19280, OGLUM12G19290, OGLUM12G19300, OGLUM12G19380, OGLUM12G19410, OGLUM12G19440, OGLUM12G19450, OGLUM12G19460, OGLUM12G19480, OGLUM12G19510, OGLUM12G19530, OGLUM12G19540, OGLUM12G19550, OGLUM12G19560,
OGLUM12G19570, OGLUM12G19580, OGLUM12G19590, OGLUM12G19600, OGLUM12G19630, OGLUM12G19670, OGLUM12G19720, OGLUM12G19750, OGLUM12G19770, OGLUM12G19780, OGLUM12G19790, OGLUM12G19810, OGLUM12G19850, OGLUM12G19870, OGLUM12G19880, OGLUM12G19900, OGLUM12G19920, OGLUM12G19930, OGLUM12G19940, OGLUM12G19950, OGLUM12G19960, OGLUM12G20000, OGLUM12G20030, OGLUM12G20040, OGLUM12G20060,
OGLUM12G20070, OGLUM12G20080, OGLUM12G20100, OGLUM12G20120, OGLUM12G20130, OGLUM12G20190, OGLUM12G20200, OGLUM12G20220, OGLUM12G20250, OGLUM12G20260, OGLUM12G20270, OGLUM12G20280, OGLUM12G20300, OGLUM12G20310, OGLUM12G20330, OGLUM12G20340, OGLUM12G20380, OGLUM12G20410, OGLUM12G20420, OGLUM12G20450, OGLUM12G20460, OGLUM12G20480, OGLUM12G20490, OGLUM12G20500, OGLUM12G20510,
OGLUM12G20520, OGLUM12G20530, OGLUM12G20550, OGLUM12G20560, OGLUM12G20580, OGLUM12G20600, OGLUM12G20610, OGLUM12G20620, OGLUM12G20650, OGLUM12G20660, OGLUM12G20670, OGLUM12G20700, OGLUM12G20710, OGLUM12G20770, OGLUM12G20810, OGLUM12G20820, OGLUM12G20830, OGLUM12G20870, OGLUM12G20880, OGLUM12G20890, OGLUM12G20900, OGLUM12G20940, OGLUM12G20950, OGLUM12G20960, OGLUM12G20970,
OGLUM12G20980, OGLUM12G20990, OGLUM12G21000, OGLUM12G21020, OGLUM12G21040, OGLUM12G21050, OGLUM12G21060, OGLUM12G21070, OGLUM12G21100, OGLUM12G21120, OGLUM12G21140, OGLUM12G21150, OGLUM12G21160, OGLUM12G21220, OGLUM12G21250, OGLUM12G21320, OGLUM12G21330, OGLUM12G21340, OGLUM12G21350, OGLUM12G21410, OGLUM12G21420, OGLUM12G21430, OGLUM12G21440, OGLUM12G21460, OGLUM12G21470,
OGLUM12G21490, OGLUM12G21540, OGLUM12G21570, OGLUM12G21610, OGLUM12G21630, OGLUM12G21640, OGLUM12G21690, OGLUM12G21800, OGLUM12G21810, OGLUM12G21820, OGLUM12G21830, OGLUM12G21840, OGLUM12G21880, OGLUM12G21930, OGLUM12G21940, OGLUM12G21950, OGLUM12G22040, OGLUM12G22090, OGLUM12G22100, OGLUM12G22110
